Protein translocation > mitochondrion > inner mitochondrion membrane TIM translocation system > regulatory pre-protein sorting component Tim21
Arabidopsis thaliana, MapMan bin assignment (MapMan store resource 532)

Identifier: 23.2.2.4
Parent bin: Protein translocation > mitochondrion > inner mitochondrion membrane TIM translocation system

Genes assigned to this bin (1):
- SD3 (import inner membrane translocase subunit)
